Phospholipid metabolism in Mycetocola miduiensis

Class: Lipid metabolism. Proteins placed by automatic annotation (unreviewed entries).

Other members. Genes: SAMN05216219_1285 (A0A1I5A9N1), SAMN05216219_1908 (A0A1I5BIL1)
